Organism: Arachis ipaensis
Source: PlantRegMap
Method: promoter scan with the factor's binding motif, no further support

Genes with the motif in their promoter (1814):
Araip.VTG7Z, Araip.X5WV0, Araip.HCR6S, Araip.XH0KD, Araip.PKP01, Araip.1ZJ86, Araip.5V2ZB, Araip.P1YPW, Araip.T8GZP, Araip.CYY4B, Araip.2GS8S, Araip.H1YK3, Araip.DU07C, Araip.190ER, Araip.86C2I, Araip.24HPG, Araip.WQ2BE, Araip.RRP3L, Araip.S1XQK, Araip.8X2JQ, Araip.9ZC59, Araip.I206P, Araip.AYS91, Araip.I8K0M, Araip.KBW2A,
Araip.J3PD0, Araip.N3NWL, Araip.D5RW1, Araip.580BK, Araip.L8SZL, Araip.E4E94, Araip.XC3K1, Araip.KX6AD, Araip.PUB53, Araip.TDP4I, Araip.2E4R4, Araip.AV2ZZ, Araip.RUD4I, Araip.CK6FA, Araip.I6E2K, Araip.7U0H8, Araip.M802M, Araip.Y9U6T, Araip.Y5R95, Araip.EV275, Araip.T1652, Araip.AS7RV, Araip.A7P3W, Araip.8S4L7, Araip.L5CYE,
Araip.BH52X, Araip.XK813, Araip.M1JS2, Araip.P7PCB, Araip.MB2BC, Araip.WU3BD, Araip.8YC75, Araip.KK2FA, Araip.F7PFF, Araip.ZIC7C, Araip.P0MCW, Araip.3F57L, Araip.6T6S8, Araip.G6AMH, Araip.G5VY7, Araip.F53Y0, Araip.FLA0E, Araip.X4RTI, Araip.GHY0P, Araip.5PL7R, Araip.H3ANA, Araip.G9X29, Araip.J7LWY, Araip.IZC4N, Araip.H17R1,
Araip.CL10A, Araip.XV9A7, Araip.SJ8UT, Araip.6E167, Araip.V1C8T, Araip.HF3MP, Araip.ZN6CK, Araip.GP1U0, Araip.0A2JK, Araip.F9L6J, Araip.YV0IZ, Araip.5KR1P, Araip.39W66, Araip.JE2NP, Araip.7X1IR, Araip.P1EA5, Araip.2I18H, Araip.DY7F3, Araip.JS56P, Araip.GIL07, Araip.YZ0LP, Araip.7Q0G8, Araip.I7WHX, Araip.H6YG7, Araip.62X8T,
Araip.FTB5Z, Araip.V6HHH, Araip.PLU2V, Araip.8H5D9, Araip.F0MPH, Araip.D86ZJ, Araip.QNZ70, Araip.84LVD, Araip.6723L, Araip.CLW13, Araip.9I52R, Araip.4I7GM, Araip.LN689, Araip.6ZN4Z, Araip.28ENR, Araip.V57AF, Araip.82BBE, Araip.98Q8H, Araip.IBY9P, Araip.5X9ZC, Araip.17FIZ, Araip.XW60C, Araip.Y6RGX, Araip.XCE6D, Araip.FH5DK,
Araip.NLK0L, Araip.6Q96X, Araip.I7LMT, Araip.J4IJS, Araip.Y0J10, Araip.1CM43, Araip.13PT0, Araip.I9ZSB, Araip.Z6DXT, Araip.IP80G, Araip.9F43K, Araip.YY61V, Araip.I3DPA, Araip.D1Z4X, Araip.UI64M, Araip.DT5CE, Araip.U0MS2, Araip.IB3M3, Araip.WW1MI, Araip.0DL1G, Araip.C28HQ, Araip.L1QE4, Araip.U7QSZ, Araip.YRL80, Araip.BH6P8,
Araip.1Y3MU, Araip.RK5LS, Araip.XN0FR, Araip.N1IV2, Araip.B9QI2, Araip.N9764, Araip.JNF69, Araip.T9MPA, Araip.A1WC3, Araip.DW1N3, Araip.XY52C, Araip.798H5, Araip.LQ7KD, Araip.3M1KM, Araip.D942R, Araip.Y6ZI1, Araip.B37JR, Araip.066L2, Araip.5B1J1, Araip.R0ASI, Araip.0F3YM, Araip.I8IY2, Araip.YKG2S, Araip.WPA12, Araip.1Y485,
Araip.4MR3J, Araip.AWH6P, Araip.SW4RZ, Araip.85GZD, Araip.V09WE, Araip.DH9WK, Araip.TE7LG, Araip.CQX8S, Araip.PU2CP, Araip.VRC3C, Araip.D0E88, Araip.JUF6I, Araip.7U6Y2, Araip.K9XD7, Araip.BKC0D, Araip.D31V7, Araip.ZI3RF, Araip.FXV2Z, Araip.H3SC7, Araip.H53XW, Araip.P3N5L, Araip.JL7V0, Araip.3S81E, Araip.K6U61, Araip.JV1KY,
Araip.HP0HB, Araip.3B05D, Araip.BN67M, Araip.CU8WS, Araip.XK51I, Araip.S9KB3, Araip.4L5C7, Araip.2H0GI, Araip.UT4ZA, Araip.2A35W, Araip.W4YCR, Araip.51GIE, Araip.NB53C, Araip.XVA98, Araip.I64NG, Araip.4XY15, Araip.E57RB, Araip.DA4D8, Araip.21H8I, Araip.R5P18, Araip.95YSF, Araip.UPW6L, Araip.11643, Araip.5R38D, Araip.W1UKI,
Araip.PT3JP, Araip.HSY5N, Araip.GC5DY, Araip.KI7QB, Araip.B37W0, Araip.T6AEB, Araip.9KU8R, Araip.18MYY, Araip.Z4PZR, Araip.LA828, Araip.WYT35, Araip.BP4Q3, Araip.290GK, Araip.88FNM, Araip.CIP4K, Araip.77CEC, Araip.FW2PT, Araip.1E1Q7, Araip.FA98I, Araip.595JK, Araip.A337E, Araip.JC3B5, Araip.GS5D1, Araip.C1YUH, Araip.RWS1Z,
Araip.VE119, Araip.IAJ6G, Araip.IX6UV, Araip.CSN9P, Araip.WHY56, Araip.FDN31, Araip.B7SPM, Araip.47ZG2, Araip.LRM0M, Araip.742BB, Araip.UY8XZ, Araip.5WL8Q, Araip.T93YB, Araip.087TV, Araip.VQ8DT, Araip.3J27X, Araip.Z0WF5, Araip.KK9V2, Araip.SS8XB, Araip.MCH9G, Araip.52T5B, Araip.RW75J, Araip.A8M8V, Araip.H8FQJ, Araip.AY7UQ,
Araip.F50TT, Araip.J215K, Araip.YF1BG, Araip.RW069, Araip.1H2FT, Araip.8PX2N, Araip.FZ5TE, Araip.R42JV, Araip.5K82A, Araip.Q5YJ3, Araip.164FF, Araip.901YW, Araip.KPC5J, Araip.8KH9W, Araip.PS43L, Araip.D3JC1, Araip.UN40X, Araip.1M2QW, Araip.L96J7, Araip.I6KFJ, Araip.V3Q8Q, Araip.9HP8I, Araip.BYS6X, Araip.Y2DWL, Araip.M110L,
Araip.F678S, Araip.X1ALQ, Araip.4U33S, Araip.ICN68, Araip.K8CXS, Araip.34RAV, Araip.2DV0H, Araip.A23RQ, Araip.7A36A, Araip.4TC7P, Araip.ZLS16, Araip.U3YGJ, Araip.I8JAN, Araip.IN31G, Araip.WY5JN, Araip.ZNM5K, Araip.5QQ4N, Araip.M9G3A, Araip.3LV81, Araip.S98GY, Araip.4R8ZS, Araip.85WAE, Araip.WJ4AY, Araip.4SA3R, Araip.P0HDP,
Araip.D3XQ7, Araip.PY0XX, Araip.MR96V, Araip.0JW5Q, Araip.72R32, Araip.8V94P, Araip.K6Q3Y, Araip.9H8HA, Araip.GDN9P, Araip.A2F6V, Araip.69PSI, Araip.KN83P, Araip.6GY1T, Araip.S698B, Araip.9U2VF, Araip.MJH21, Araip.JK2E5, Araip.JZK62, Araip.16Y1B, Araip.2U13H, Araip.A065V, Araip.KFE2A, Araip.4P6HT, Araip.S95SW, Araip.46IJE,
Araip.8Z8G7, Araip.1H42L, Araip.RN5CX, Araip.V0BF5, Araip.Q2VVS, Araip.RD83Z, Araip.QYG3G, Araip.149YB, Araip.5YN1M, Araip.T5402, Araip.KX2LB, Araip.VT36N, Araip.C23HG, Araip.32YK0, Araip.RU1LU, Araip.ZHH6M, Araip.D8IN0, Araip.ZS9CX, Araip.I2SLZ, Araip.JIL9K, Araip.77H1W, Araip.K13L4, Araip.XX55I, Araip.534K5, Araip.3E56D,
Araip.Q569Z, Araip.14VD4, Araip.81A8L, Araip.NT8KP, Araip.8J4LB, Araip.2L0M6, Araip.WF833, Araip.LXA2N, Araip.AKY56, Araip.Q4IHU, Araip.18EPK, Araip.WU1YN, Araip.8S0SK, Araip.SWW40, Araip.DEQ5D, Araip.Q71E3, Araip.7J81A, Araip.H5TPY, Araip.F2YJH, Araip.IMD5Y, Araip.00JXM, Araip.M6U8Q, Araip.IS8W9, Araip.XT7ML, Araip.WSP78,
Araip.GQ0CA, Araip.3UW0X, Araip.LJY10, Araip.1L3HC, Araip.E2JUR, Araip.FJE00, Araip.X52X0, Araip.0JN1N, Araip.HCY2R, Araip.XMW12, Araip.22HDR, Araip.SB8SB, Araip.ATP0U, Araip.B2B2W, Araip.NZT9A, Araip.B6XX6, Araip.H0ERG, Araip.GKQ60, Araip.IA58A, Araip.9J1K0, Araip.DSI6F, Araip.5T49A, Araip.3D37W, Araip.0LC57, Araip.UP2FG,
Araip.Y4D4P, Araip.YQ2IN, Araip.UF61R, Araip.19KHH, Araip.PGY5R, Araip.KXH1R, Araip.900LY, Araip.I5TUP, Araip.M3RAJ, Araip.T4NBS, Araip.4HF43, Araip.PFD9B, Araip.Q0BZ2, Araip.PG7W4, Araip.G5G6P, Araip.DXV2X, Araip.60PQI, Araip.1F9FC, Araip.AH0SZ, Araip.6CZ8C, Araip.J9MV4, Araip.2Y2KG, Araip.YJ2ZI, Araip.Z03P0, Araip.8195A,
Araip.E89GM, Araip.2J11S, Araip.26AQ8, Araip.PC00G, Araip.JZ133, Araip.Q9PAY, Araip.N83D8, Araip.88K8I, Araip.1B82K, Araip.V5XRP, Araip.6WV2C, Araip.Q7ME3, Araip.7C3J5, Araip.228BC, Araip.LE8M8, Araip.01GAL, Araip.58SHK, Araip.27INA, Araip.ZG5HT, Araip.JUQ45, Araip.WW4VY, Araip.3H8RR, Araip.BTU3C, Araip.9KE4V, Araip.FRS9U,
Araip.JD4SK, Araip.X6Y6R, Araip.U9D61, Araip.WW6SS, Araip.T3CCW, Araip.TX94X, Araip.263EM, Araip.WD04T, Araip.P3BCC, Araip.F5Q5T, Araip.RQ3B0, Araip.YW5BZ, Araip.H2F59, Araip.L7QD8, Araip.1H8B6, Araip.3L2I8, Araip.LXK9L, Araip.YSH4E, Araip.D9XNI, Araip.S6U9R, Araip.C8AT1, Araip.RRE4W, Araip.MEM8W, Araip.Y3NGW, Araip.0JQ81,
Araip.Z6RW5, Araip.ZJ6TT, Araip.80BVX, Araip.N68W5, Araip.JPM6V, Araip.6I7F3, Araip.40RK3, Araip.H5K5M, Araip.QCZ6E, Araip.AJ99C, Araip.ZY79X, Araip.BJ0UP, Araip.DI7AJ, Araip.S7427, Araip.FCU59, Araip.FZW6D, Araip.Q90NV, Araip.RQ3D1, Araip.Q66LB, Araip.16HPW, Araip.M2VDH, Araip.49FEV, Araip.YK96B, Araip.06TZY, Araip.NVZ99,
Araip.FVX63, Araip.1J3GM, Araip.BR6CQ, Araip.N0CLB, Araip.VY1XN, Araip.PKI4P, Araip.Z6CDS, Araip.Q0DVG, Araip.56E8T, Araip.14BL9, Araip.ITE5C, Araip.FDN2A, Araip.08X57, Araip.JW3M4, Araip.7KF5L, Araip.SDH1Z, Araip.PLB97, Araip.L10UA, Araip.US1T3, Araip.PRL6L, Araip.Q36FM, Araip.QW9LJ, Araip.XM92S, Araip.DIQ9Z, Araip.MW1FS,
Araip.34ZNV, Araip.FN28D, Araip.67E2P, Araip.VRW97, Araip.PS60B, Araip.KJ31E, Araip.V6VZI, Araip.RF8AZ, Araip.Y5VT5, Araip.LPD0H, Araip.XKC6B, Araip.1L14E, Araip.YP7Y8, Araip.SX8DW, Araip.QP89C, Araip.123EL, Araip.TW2ID, Araip.JBD8B, Araip.91PAH, Araip.R51CV, Araip.SM5FZ, Araip.P8G1A, Araip.V6A1V, Araip.YWY4W, Araip.W52DQ,
Araip.3WM44, Araip.K2FBC, Araip.RQ1J5, Araip.0NL51, Araip.N4M6N, Araip.PR6LZ, Araip.C5TU0, Araip.FTB04, Araip.76TLF, Araip.C92HZ, Araip.2U0RL, Araip.HEI1D, Araip.I9VQZ, Araip.NNQ15, Araip.457QV, Araip.8K33E, Araip.EJU2C, Araip.J06IE, Araip.W0JLG, Araip.90Q37, Araip.1R9US, Araip.R3PTQ, Araip.HK4XI, Araip.J6SF5, Araip.IY75V,
Araip.64NFW, Araip.Q3C74, Araip.7V3TI, Araip.FN2VP, Araip.HR4AG, Araip.WCP1V, Araip.QR7NH, Araip.SNT4K, Araip.9S9ZN, Araip.D9HXV, Araip.0810N, Araip.J1GQC, Araip.Y3QEL, Araip.7KT8S, Araip.1V6N7, Araip.H36I7, Araip.7W8HP, Araip.L3NWH, Araip.A8Y1N, Araip.KKT3H, Araip.4V73C, Araip.C5RH9, Araip.E8VSS, Araip.JY62W, Araip.A6QWC,
Araip.C0K62, Araip.6X1MS, Araip.4Y0Y0, Araip.R3WT8, Araip.66P00, Araip.Z6UNC, Araip.IM8TE, Araip.HIE89, Araip.N08YQ, Araip.RF2IV, Araip.EX9I5, Araip.EL948, Araip.V9VKM, Araip.LL9X6, Araip.P1LH9, Araip.I6ZEN, Araip.Z34JG, Araip.70T8A, Araip.NH8J1, Araip.CN7AM, Araip.VR6JI, Araip.JPR65, Araip.36TDQ, Araip.G09EU, Araip.PKX1N,
Araip.KTB5G, Araip.40G9B, Araip.7R9JL, Araip.C1CCM, Araip.X6AXT, Araip.09QPW, Araip.SIL9B, Araip.TX24K, Araip.16X0V, Araip.ZNB8V, Araip.YWB61, Araip.L1EVL, Araip.H2FD8, Araip.C66NM, Araip.KT601, Araip.BVV1N, Araip.9LX4R, Araip.W3EAY, Araip.658SS, Araip.E6GBJ, Araip.G67V4, Araip.KM10P, Araip.B2QV8, Araip.6R0FW, Araip.T1T8F,
Araip.7H2H1, Araip.K611L, Araip.K9IZP, Araip.849ER, Araip.H9F54, Araip.D40N7, Araip.N2T8W, Araip.T7JT8, Araip.1H1ZU, Araip.U5TCM, Araip.8VG3L, Araip.VS68P, Araip.8Y1FC, Araip.50A6D, Araip.4MQ68, Araip.5HW0A, Araip.ZI6QU, Araip.MKS2J, Araip.13AQD, Araip.DE8BE, Araip.F2WNQ, Araip.ZH9GA, Araip.Y5JHT, Araip.27XCZ, Araip.WT5SG,
Araip.K86BU, Araip.K4QR7, Araip.RMF9N, Araip.EQT49, Araip.3E112, Araip.8IF0M, Araip.NCY17, Araip.S4LCR, Araip.11U57, Araip.YJ8PR, Araip.N4RJ5, Araip.D9T95, Araip.G0TCZ, Araip.J4DQI, Araip.E4X7X, Araip.BDN74, Araip.9D6D7, Araip.2Q2JE, Araip.LYD5Q, Araip.FGA5A, Araip.G8VRW, Araip.PDS2Q, Araip.6E361, Araip.W694W, Araip.421GP,
Araip.ANU1V, Araip.MTQ7F, Araip.UK3NI, Araip.R5PMN, Araip.3AC26, Araip.TGJ1H, Araip.YYG3U, Araip.094M3, Araip.74SLF, Araip.VR8J9, Araip.WHL2U, Araip.8Q3IH, Araip.AU1XF, Araip.S2EF1, Araip.HL225, Araip.EK23Y, Araip.Q4ECM, Araip.HVS58, Araip.7E90J, Araip.RLS3A, Araip.LD5UC, Araip.7G4BN, Araip.84ACM, Araip.RX7FU, Araip.Z1Q54,
Araip.G56Y8, Araip.K1WU5, Araip.85DUV, Araip.HMR2A, Araip.ZIE80, Araip.JX56Z, Araip.9H9A4, Araip.QP6UK, Araip.ZS4AK, Araip.MI54T, Araip.GED80, Araip.A1GJZ, Araip.VM0ZL, Araip.PXS41, Araip.98IUK, Araip.V9TZS, Araip.D6RS0, Araip.TY0CK, Araip.TRJ07, Araip.7TI78, Araip.A97AI, Araip.66JT3, Araip.94DKY, Araip.455EU, Araip.WAG63,
Araip.QP9W2, Araip.RTK8G, Araip.IAU9S, Araip.Y69WY, Araip.5K37A, Araip.QFA8P, Araip.62M9L, Araip.96BRD, Araip.BU6TS, Araip.1I9C8, Araip.PV815, Araip.R0TS6, Araip.G2EEN, Araip.BE01Q, Araip.BZ4NA, Araip.UDF1Q, Araip.EU4L8, Araip.ZCD5F, Araip.26A5I, Araip.V7649, Araip.A1IWI, Araip.V5YMZ, Araip.55T01, Araip.J5CYY, Araip.V8GIW,
Araip.LE4CB, Araip.W70I1, Araip.P5S7A, Araip.YW6X3, Araip.P6FJT, Araip.CY7Y4, Araip.VEV8X, Araip.PGY1X, Araip.U8DFX, Araip.RVY7E, Araip.DDE3E, Araip.IN008, Araip.PR3IV, Araip.MEP0B, Araip.JH0YN, Araip.5CL0B, Araip.542TU, Araip.X06MA, Araip.1L939, Araip.YS9FA, Araip.CL31Z, Araip.9WM3A, Araip.DF0SC, Araip.YA8KJ, Araip.10CFZ,
Araip.TJ3T3, Araip.FS7TB, Araip.64KRB, Araip.27D9G, Araip.REN75, Araip.CZ33H, Araip.NU3SS, Araip.92Y3M, Araip.18VQM, Araip.N681H, Araip.A61Q1, Araip.68N5F, Araip.LZY5R, Araip.577KG, Araip.W6IZX, Araip.6CU5V, Araip.U33VJ, Araip.BYN0W, Araip.YC6V5, Araip.Q16D9, Araip.1V2RF, Araip.6L1FE, Araip.M0WHQ, Araip.XLI18, Araip.V8K8B,
Araip.FJ8IU, Araip.ZGJ9Y, Araip.JU5LQ, Araip.MI9T9, Araip.CZ2M3, Araip.ZHH6T, Araip.RMX8U, Araip.W59ZN, Araip.M2V13, Araip.06TYZ, Araip.Q7CA9, Araip.P3PM2, Araip.NIM4Z, Araip.KM3LH, Araip.IU4GP, Araip.1DI2L, Araip.B7X4M, Araip.75XZF, Araip.L02B7, Araip.GA8VL, Araip.QC671, Araip.RN02Z, Araip.UX07I, Araip.WFX6W, Araip.X12MF,
Araip.T7KDL, Araip.VA5I5, Araip.Y8CYZ, Araip.F0A0Y, Araip.FIK8S, Araip.E6VVJ, Araip.57XQ8, Araip.V2R6Y, Araip.RW8G5, Araip.JIB5P, Araip.Q6WTW, Araip.I07ZK, Araip.CB4RG, Araip.XWB1J, Araip.3H844, Araip.FL3IF, Araip.LJA89, Araip.PQE49, Araip.QMC9Z, Araip.565TI, Araip.7Q5S6, Araip.591ZY, Araip.FA002, Araip.77JHK, Araip.L1ZWE,
Araip.CF3QY, Araip.W59UJ, Araip.SF6BV, Araip.30N43, Araip.WST9W, Araip.D12MM, Araip.H63VP, Araip.CI1GD, Araip.EDZ40, Araip.SK2J5, Araip.J7RL9, Araip.3S1FS, Araip.N8F74, Araip.PT0MJ, Araip.8J2EG, Araip.YV7E2, Araip.P5SPZ, Araip.LCN74, Araip.V9RCS, Araip.TUN73, Araip.03QEB, Araip.NTF4Q, Araip.L45C2, Araip.C4EE3, Araip.N0NQI,
Araip.H2LYF, Araip.4CX8Z, Araip.XUC1B, Araip.RFU26, Araip.7U3HG, Araip.C43LL, Araip.T4VLW, Araip.LR314, Araip.KL1ZZ, Araip.NPU4T, Araip.5HJ7H, Araip.JI1AM, Araip.22URS, Araip.6F2HM, Araip.I63B3, Araip.LR27W, Araip.WI71N, Araip.T07E1, Araip.EV6KP, Araip.EQ8I1, Araip.21BTV, Araip.M76HW, Araip.WBT3S, Araip.2V4SN, Araip.T907T,
Araip.F9U60, Araip.6ZX2I, Araip.4W7B3, Araip.T2RUM, Araip.WBJ1M, Araip.KX8L4, Araip.47EMD, Araip.LPX1M, Araip.456FU, Araip.BCA1E, Araip.F0BPT, Araip.NP0MM, Araip.YTI05, Araip.WM0UU, Araip.75GVA, Araip.S1EEK, Araip.8T0SZ, Araip.5740X, Araip.R7H66, Araip.LQJ0X, Araip.B6JKY, Araip.P90P7, Araip.WNZ5A, Araip.2738S, Araip.FC2ZJ,
Araip.Q2HEE, Araip.7JC4X, Araip.6KD3Q, Araip.BZZ02, Araip.ID4NU, Araip.P2A3Z, Araip.L8YHH, Araip.QP3X3, Araip.R9F91, Araip.Q0R4V, Araip.RG92N, Araip.WCX3H, Araip.92SU0, Araip.X6T08, Araip.A5LLZ, Araip.R46TX, Araip.T0P1U, Araip.BZ2JY, Araip.63FSQ, Araip.W422H, Araip.J8KA7, Araip.L7I22, Araip.Z7XVL, Araip.FA949, Araip.T5XTF,
Araip.MW3CX, Araip.T9ZJC, Araip.W0LDZ, Araip.F3I8X, Araip.J9CX6, Araip.K74WI, Araip.TJ3I3, Araip.DBI2P, Araip.33P8K, Araip.G779L, Araip.K12W7, Araip.LP41P, Araip.9E9BV, Araip.DY12N, Araip.39SAQ, Araip.HNB8Y, Araip.UNK6B, Araip.JSX23, Araip.MP5EW, Araip.M3B88, Araip.31SRQ, Araip.W6PBK, Araip.B817E, Araip.GX4JH, Araip.R7SCV,
Araip.NQ6FT, Araip.T1I8I, Araip.Z3YEK, Araip.R2L10, Araip.ATM1V, Araip.BLZ9D, Araip.XYM9E, Araip.3TI9Q, Araip.FAG7U, Araip.4M7TT, Araip.FD51C, Araip.L7MAE, Araip.I7BYB, Araip.8UN8F, Araip.S0KQ7, Araip.H8BE8, Araip.K6F8Y, Araip.YKY6M, Araip.24R15, Araip.AKP9Z, Araip.X5WJL, Araip.Q86DK, Araip.W0TVI, Araip.YB86G, Araip.YJY2F,
Araip.4P9VE, Araip.4N3YC, Araip.X0DW6, Araip.MTE3Z, Araip.ACE37, Araip.P5D8L, Araip.0NI33, Araip.AXA30, Araip.FXA4L, Araip.NTS75, Araip.Q12S9, Araip.207I2, Araip.7EN7C, Araip.7E7XY, Araip.S7TJQ, Araip.YX5IQ, Araip.GS8E3, Araip.KST4J, Araip.7F0XW, Araip.L845W, Araip.12L4M, Araip.0HI1A, Araip.Z40JQ, Araip.MQ9M9, Araip.51SEI,
Araip.KL5K9, Araip.81ZQE, Araip.D1Z2E, Araip.MY3XD, Araip.E0H16, Araip.CE360, Araip.8J1NS, Araip.27WHF, Araip.Y3GD9, Araip.T0GY2, Araip.S0EN6, Araip.BE0YC, Araip.K468S, Araip.W2R6A, Araip.MU6PX, Araip.P4NWA, Araip.BGK8H, Araip.0778V, Araip.B2B7T, Araip.9D138, Araip.ZBI1X, Araip.JI7QB, Araip.DMN2L, Araip.D54TN, Araip.2LP4Y,
Araip.Z0403, Araip.ATM4H, Araip.4S8A7, Araip.TRG04, Araip.J97VF, Araip.UP4C0, Araip.H9Z2N, Araip.PB3YQ, Araip.270QR, Araip.MH3X2, Araip.8Q684, Araip.B0QRC, Araip.S9Z69, Araip.SW1X0, Araip.737CS, Araip.FL2GC, Araip.RMK33, Araip.EBY62, Araip.H3DRL, Araip.3QU69, Araip.QB1KM, Araip.N9ELU, Araip.T6L7D, Araip.4S13H, Araip.G63IL,
Araip.8IG75, Araip.U473Y, Araip.TEC0X, Araip.TZA2F, Araip.D8QB1, Araip.4U3RJ, Araip.H279I, Araip.WX2SF, Araip.HY75L, Araip.M04LQ, Araip.Y5GRK, Araip.W2F3I, Araip.RW074, Araip.M24K1, Araip.KW504, Araip.L50EF, Araip.11A9H, Araip.7U990, Araip.5XF6Q, Araip.YVU09, Araip.Q523R, Araip.S93TB, Araip.QG2H7, Araip.437LL, Araip.S69I6,
Araip.9T0JL, Araip.YBD3X, Araip.G55J6, Araip.K8LIV, Araip.2ZV9M, Araip.MY99A, Araip.YFN5K, Araip.44ZRM, Araip.Y7GBC, Araip.KXA47, Araip.ZHL0J, Araip.W67BQ, Araip.1D8JY, Araip.A5C61, Araip.90HQF, Araip.UK2C9, Araip.YG1V3, Araip.820GJ, Araip.HK29J, Araip.ZA6TL, Araip.AH8MH, Araip.F1H86, Araip.514Q3, Araip.0N13W, Araip.BVW1D,
Araip.4Z1VV, Araip.D1Z55, Araip.Q5GF1, Araip.GY9LT, Araip.84LR8, Araip.GP1XI, Araip.BJ0L7, Araip.W4BZ8, Araip.08J7B, Araip.VMB4S, Araip.0I6KS, Araip.YRI89, Araip.9VV1K, Araip.F6CE0, Araip.B12PN, Araip.QGC7Y, Araip.H4HX0, Araip.BX69K, Araip.AQG0N, Araip.SB1US, Araip.TCC2K, Araip.JC7Y8, Araip.ZS0YZ, Araip.CP66M, Araip.5N24I,
Araip.X6DZU, Araip.915DL, Araip.350CP, Araip.BQ1X9, Araip.TWH1T, Araip.E7ABQ, Araip.NW0E2, Araip.AK89X, Araip.Y4C88, Araip.FXX59, Araip.LS077, Araip.74LBQ, Araip.J8AAA, Araip.SB6JF, Araip.V176B, Araip.T9J4F, Araip.J67TC, Araip.ZXQ1T, Araip.RQG96, Araip.D3D0N, Araip.P4LE9, Araip.F81BN, Araip.FZE5D, Araip.IXE17, Araip.L985W,
Araip.VP2HF, Araip.71YD3, Araip.UE9HM, Araip.W4DDP, Araip.MK74E, Araip.A3LU7, Araip.T2M1F, Araip.UGX7I, Araip.H7632, Araip.Q2VQS, Araip.L38X1, Araip.4L5AH, Araip.VS98X, Araip.RAD53, Araip.ER0G1, Araip.Q5JY6, Araip.27R9P, Araip.BP3PN, Araip.SHS5B, Araip.9G1DW, Araip.HLT5M, Araip.YL26H, Araip.GHH45, Araip.DKG32, Araip.U49S5,
Araip.LE3ZC, Araip.56GV7, Araip.UHM0G, Araip.MJF81, Araip.XP5VQ, Araip.C1TPS, Araip.8D6PS, Araip.16BZ6, Araip.W9PGB, Araip.L1QD7, Araip.Y8LB1, Araip.6L91R, Araip.E92MD, Araip.9B7I5, Araip.SM0KE, Araip.V7879, Araip.5R62S, Araip.F807A, Araip.78G8P, Araip.P095Q, Araip.N9J8F, Araip.LK3MW, Araip.T43XR, Araip.Z9RGJ, Araip.SK3KM,
Araip.4M5PN, Araip.N0TEM, Araip.48ER9, Araip.6SW19, Araip.93WG4, Araip.VQ2YX, Araip.HUQ4W, Araip.TH7G0, Araip.CR6LE, Araip.2FZ0F, Araip.52J1B, Araip.85555, Araip.3B5C5, Araip.05U4T, Araip.K7S8X, Araip.BA0TH, Araip.577NJ, Araip.YL2UX, Araip.AT4MV, Araip.T58E6, Araip.R72C5, Araip.722IL, Araip.0Z7H8, Araip.3VQ3K, Araip.6TS93,
Araip.TYV7G, Araip.M7SF9, Araip.65APQ, Araip.K2CBN, Araip.HA1UL, Araip.J51D9, Araip.7T6EN, Araip.P38YN, Araip.1I7T4, Araip.DBL0L, Araip.BI7CH, Araip.N74EU, Araip.DY9GU, Araip.P83L1, Araip.6CT0Z, Araip.EAL2L, Araip.2A9U0, Araip.P2S3T, Araip.WXR0M, Araip.UP25X, Araip.EN2EP, Araip.DMC67, Araip.PAQ4K, Araip.882QD, Araip.3UM1W,
Araip.B3ZXX, Araip.BQ6RJ, Araip.SV6WZ, Araip.GNL1S, Araip.V8EYX, Araip.SCT8D, Araip.TG5QJ, Araip.B361Q, Araip.I87AY, Araip.034K0, Araip.I4PRZ, Araip.WHA26, Araip.AC3ZQ, Araip.IY8RA, Araip.CDE7U, Araip.Y9TTJ, Araip.QBL07, Araip.GL06B, Araip.9V70N, Araip.EC2BK, Araip.U55RN, Araip.60GBF, Araip.Y5APX, Araip.S59F9, Araip.8NJ51,
Araip.01SAD, Araip.32U31, Araip.F0TL2, Araip.4EF34, Araip.E28IS, Araip.LN1Q8, Araip.H2KJU, Araip.ETG2L, Araip.69J0Y, Araip.N2PHP, Araip.9J3MN, Araip.RR9ZH, Araip.P4BJL, Araip.H8NH2, Araip.15WE0, Araip.3VC5E, Araip.N5HRY, Araip.58WXB, Araip.7EN61, Araip.H2RKS, Araip.X0MWQ, Araip.2T08L, Araip.HTM6B, Araip.I1FHG, Araip.93LZX,
Araip.1ZK8J, Araip.F58WQ, Araip.BS40A, Araip.Y2R41, Araip.N3T6S, Araip.JE5DP, Araip.C109S, Araip.TY0LX, Araip.XN9HK, Araip.Z8IAR, Araip.DW0BF, Araip.VL1E0, Araip.SU2VF, Araip.X8JMI, Araip.BU3C8, Araip.AW421, Araip.IU7IE, Araip.C53V2, Araip.KZR84, Araip.ZZ1XQ, Araip.KD3KX, Araip.T3S70, Araip.RM5G5, Araip.FZ82X, Araip.DVF97,
Araip.RRG6P, Araip.HGE67, Araip.CE2A3, Araip.T09KF, Araip.T7BVH, Araip.PK0UD, Araip.ZY92U, Araip.80W6T, Araip.G2RH1, Araip.38EZS, Araip.28XCW, Araip.9F2SW, Araip.K7SM4, Araip.8R261, Araip.PJ8VB, Araip.75BA8, Araip.G74T4, Araip.T97EY, Araip.UJ9UQ, Araip.RP1NL, Araip.NB8V5, Araip.LK4JG, Araip.8H3LV, Araip.SR9I2, Araip.BQ49V,
Araip.SM4TB, Araip.EJ22R, Araip.V3YMP, Araip.DX1S4, Araip.LA8PT, Araip.FM6KY, Araip.S159U, Araip.01BXJ, Araip.A21TN, Araip.1S7CN, Araip.1A53D, Araip.EN04G, Araip.RCN2M, Araip.LH9ET, Araip.B0EXC, Araip.H5VFC, Araip.EBU5B, Araip.P6A5Q, Araip.LVU6W, Araip.H7Q6U, Araip.FEJ29, Araip.6T0L9, Araip.EHF60, Araip.27YYR, Araip.0ST2B,
Araip.8LH7P, Araip.YQ2D2, Araip.D25IX, Araip.1J1BL, Araip.V8QNF, Araip.KFN6P, Araip.U78ME, Araip.5M6U3, Araip.4I0A3, Araip.Y6GAE, Araip.P7G4I, Araip.C5HY3, Araip.B7X9J, Araip.9N3RT, Araip.CAE4R, Araip.8B6ML, Araip.55297, Araip.B8BRU, Araip.SRB61, Araip.53MZR, Araip.07AWV, Araip.W9XV1, Araip.KQ9G3, Araip.U3632, Araip.H6FFP,
Araip.36QZQ, Araip.4R6MD, Araip.9ND7T, Araip.Z6TSS, Araip.YHM48, Araip.2061H, Araip.UV7J1, Araip.MMG8G, Araip.E0Q5W, Araip.9K19H, Araip.A8D0C, Araip.GAH7A, Araip.81R52, Araip.BZ2RJ, Araip.D3L45, Araip.K70XB, Araip.HI3AW, Araip.NX28V, Araip.74VLD, Araip.UZ2QP, Araip.N3GD1, Araip.I7XLA, Araip.CN092, Araip.G4TI5, Araip.KKF5B,
Araip.43ZG0, Araip.6HD65, Araip.ZW0QJ, Araip.8WB17, Araip.G2F04, Araip.1N7IP, Araip.1QF1T, Araip.7X4B0, Araip.3ET07, Araip.SUM3W, Araip.L0RYA, Araip.KS91F, Araip.A5AHR, Araip.80Y3N, Araip.71G28, Araip.TTF23, Araip.I2817, Araip.S7FXR, Araip.MTM5U, Araip.47LJN, Araip.VIP4X, Araip.XF9L3, Araip.81QNS, Araip.PV72A, Araip.HUC28,
Araip.LQ0XU, Araip.82X0V, Araip.YLP7A, Araip.543YB, Araip.QT6UY, Araip.5T361, Araip.YN96J, Araip.QB1DK, Araip.JHL1F, Araip.V32G4, Araip.82L4V, Araip.KN052, Araip.9GH9C, Araip.I1KE0, Araip.2Y1J3, Araip.ZQB52, Araip.V1PPT, Araip.I5FVU, Araip.59E1I, Araip.97C7E, Araip.S4C00, Araip.SK6Q9, Araip.39MDL, Araip.3XS24, Araip.A0JPB,
Araip.0TK87, Araip.IL0KC, Araip.9LD0F, Araip.L8675, Araip.592E0, Araip.ZEQ0E, Araip.Y4R4W, Araip.E1U3Q, Araip.1A8AW, Araip.0C5SJ, Araip.3HC99, Araip.MXD2U, Araip.8IT3S, Araip.45QS6, Araip.97NYT, Araip.3G6B2, Araip.35KXS, Araip.HX13Z, Araip.T16GQ, Araip.L8W42, Araip.AB0RD, Araip.6PZ07, Araip.Z21UF, Araip.L4G8E, Araip.G0ZZM,
Araip.3H14C, Araip.ADA7W, Araip.417FY, Araip.94W62, Araip.WN82F, Araip.75R05, Araip.C4HFA, Araip.RG6BR, Araip.7HI2H, Araip.GVH2B, Araip.G5QF8, Araip.N19AG, Araip.AMF5I, Araip.SRA93, Araip.4B6XP, Araip.I0CDT, Araip.FGC4G, Araip.69M7X, Araip.2G7RZ, Araip.B2IBW, Araip.U6FMT, Araip.F2IB2, Araip.LM83D, Araip.8UA65, Araip.L9M83,
Araip.JZ997, Araip.16X6W, Araip.VPV02, Araip.67K4G, Araip.KNR04, Araip.Y2QNB, Araip.A3IF2, Araip.78KBA, Araip.5KN79, Araip.DH1E6, Araip.SB6R7, Araip.TP4A9, Araip.IM1EJ, Araip.EK9PX, Araip.6JM6I, Araip.TEY20, Araip.4P50R, Araip.Q3EAK, Araip.4Y3B5, Araip.MM3G5, Araip.WV1W9, Araip.LFG9N, Araip.LS3Z2, Araip.R6TG4, Araip.DB2MX,
Araip.0LB0Z, Araip.HD2X5, Araip.RI1U8, Araip.JF41K, Araip.Y6RST, Araip.JBS8Y, Araip.HQU0B, Araip.IP580, Araip.BI773, Araip.ZE869, Araip.TGR6W, Araip.DTV70, Araip.JK2QJ, Araip.NEN8H, Araip.7P6A7, Araip.FP2CV, Araip.IW6RS, Araip.C841I, Araip.MQ358, Araip.JVE7W, Araip.G25FJ, Araip.MAC4S, Araip.ZTS6P, Araip.I3LVN, Araip.M4PVM,
Araip.TGU38, Araip.7PF4W, Araip.GWC3K, Araip.4V899, Araip.AK5QF, Araip.XD6TC, Araip.QG9WY, Araip.J9L15, Araip.H80JU, Araip.W254S, Araip.DXM9R, Araip.P84QE, Araip.86Z3I, Araip.AE0WJ, Araip.HM06Z, Araip.BQZ78, Araip.MKP94, Araip.D4HJ2, Araip.Q617L, Araip.6KE2F, Araip.1V89E, Araip.D2M95, Araip.AW369, Araip.V8WFA, Araip.Q3Q4P,
Araip.1GB59, Araip.33UL3, Araip.5GE39, Araip.HUM38, Araip.0E25I, Araip.GJQ0K, Araip.8L8DB, Araip.T11BB, Araip.D2TMU, Araip.J7ZV8, Araip.VDJ8E, Araip.LSE6T, Araip.LQ9V5, Araip.P3UKB, Araip.VE4L8, Araip.7P7LF, Araip.A0RJX, Araip.01TZE, Araip.PBT63, Araip.K1YWU, Araip.QU4QG, Araip.UX0Q8, Araip.S0W39, Araip.GI3ES, Araip.I62VJ,
Araip.2W29K, Araip.LLH9E, Araip.WT991, Araip.ZW3NP, Araip.X4GNJ, Araip.TA0NK, Araip.8X9EN, Araip.GB543, Araip.4EB42, Araip.MN0PF, Araip.I2FQ2, Araip.BX9LD, Araip.486ZT, Araip.G5FKZ, Araip.E291T, Araip.J60GN, Araip.KLZ0I, Araip.SE5SM, Araip.FV27E, Araip.6N0ZN, Araip.6MJ98, Araip.J7EZZ, Araip.XI1X3, Araip.P3MSR, Araip.333ER,
Araip.0HM31, Araip.8DT45, Araip.8C5FW, Araip.128I8, Araip.IJ253, Araip.Y73CN, Araip.M3KP4, Araip.H63QD, Araip.FP6KG, Araip.XIC7H, Araip.I5EYD, Araip.LUW9Y, Araip.TL6I6, Araip.64TPH, Araip.0LJ0X, Araip.HTA2M, Araip.M89IN, Araip.ULB4P, Araip.196ZY, Araip.9CQ8D, Araip.S94FA, Araip.FHQ6L, Araip.VK8Q1, Araip.69CSX, Araip.QH11C,
Araip.FKX2M, Araip.14FTC, Araip.M3TUB, Araip.A1ZFD, Araip.J6HFZ, Araip.6Q089, Araip.IPD6U, Araip.AW07J, Araip.GF5G4, Araip.45LGU, Araip.UTP9U, Araip.65GPJ, Araip.Q65SS, Araip.891PC, Araip.U66WT, Araip.50JTJ, Araip.6K7BL, Araip.G9U6Q, Araip.X1285, Araip.GS3JH, Araip.TU8SG, Araip.Y20MJ, Araip.93CKA, Araip.S18XG, Araip.LJ9LD,
Araip.R1DKZ, Araip.6M6N8, Araip.L9GM7, Araip.GUE86, Araip.V63H0, Araip.42E63, Araip.9413K, Araip.D6MF0, Araip.5RI0Y, Araip.JG5RP, Araip.LJ0ZR, Araip.MQ46H, Araip.B7I1K, Araip.MX0E0, Araip.Z5F0H, Araip.JMH5N, Araip.A4LJQ, Araip.JMV2S, Araip.UGD52, Araip.41X2Z, Araip.Y6JB7, Araip.ER2FL, Araip.E4HXH, Araip.HYS4G, Araip.RB9PZ,
Araip.AC35D, Araip.1NV9M, Araip.0Y4CE, Araip.Z1DHE, Araip.NDE9S, Araip.J6N55, Araip.P8TR0, Araip.9T9ZP, Araip.MQ6LT, Araip.YZ7F5, Araip.Y0NSI, Araip.EKE5N, Araip.N76B5, Araip.AC7TH

Regulon: Araip.1196H targets
